EIF5A hypusination in Natrialba aegyptia DSM 13077

Class: Protein modification. Proteins placed by automatic annotation (unreviewed entries).

Member: deoxyhypusine synthase (EC 2.5.1.46). Genes: dys (C480_16938, M0AW48)
  [eIF5A protein]-L-lysine + spermidine = [eIF5A protein]-deoxyhypusine + propane-1,3-diamine [RHEA:33299]
